Lipoprotein biosynthesis (diacylglyceryl transfer) in Nocardia ignorata

Class: Protein modification. Proteins placed by automatic annotation (unreviewed entries).

Member: phosphatidylglycerol--prolipoprotein diacylglyceryl transferase (EC 2.5.1.145). Genes: lgt (DFR75_11174, A0A4R6P175)
  L-cysteinyl-[prolipoprotein] + a 1,2-diacyl-sn-glycero-3-phospho-(1'-sn-glycerol) = an S-1,2-diacyl-sn-glyceryl-L-cysteinyl-[prolipoprotein] + sn-glycerol 1-phosphate + H(+) [RHEA:56712]
